MapMan bin: Cellular respiration > oxidative phosphorylation > NADH dehydrogenase complex > non-core modules > alpha subcomplex > component NDUFA6
Species: Coffea canephora
Database: MapMan bin assignment (PLAZA 5.0)
Identifier: 2.4.1.4.1.5
Parent bin: Cellular respiration > oxidative phosphorylation > NADH dehydrogenase complex > non-core modules > alpha subcomplex

Genes assigned to this bin (1):
- Cc07_g21240
